Oxidative phosphorylation in Cytobacillus kochii

Class: Energy metabolism. Proteins placed by automatic annotation (unreviewed entries).

Member: cytochrome-c oxidase (EC 7.1.1.9). Genes: ctaD (CKF48_01290, A0A248TCX1)
  4 Fe(II)-[cytochrome c] + O2 + 8 H(+)(in) = 4 Fe(III)-[cytochrome c] + 2 H2O + 4 H(+)(out) [RHEA:11436]
